Pathway: Pyrimidine metabolism - Francisella tularensis subsp. novicida U112
KEGG pathway ftx00240
Organism: Francisella tularensis subsp. novicida U112 (Prokaryotes > Bacteria > other Gammaproteobacteria > Francisella)
Projected from a reference pathway through KEGG orthologs, so not all of it need apply to this organism.
Class: Metabolism > Nucleotide metabolism

[Pyrimidine deoxyribonucleotide biosynthesis, UDP => dTTP (module M00938, complete in this genome)]
1. UDP => dUDP. dUDP + Thioredoxin disulfide + H2O <=> Thioredoxin + UDP (R02018, EC 1.17.4.1). Catalysed by ribonucleoside-diphosphate reductase alpha chain: AW25_1031; ribonucleoside-diphosphate reductase beta chain: AW25_1028.
2. dUDP <=> dUTP. ATP + dUDP <=> ADP + dUTP (R02331, EC 2.7.4.6). Catalysed by nucleoside-diphosphate kinase: ndk (AW25_1772).
3. dUTP => dUMP. dUTP + H2O <=> dUMP + Diphosphate (R02100, EC 3.6.1.23). Catalysed by dUTP diphosphatase: dut (AW25_1809).
4. dUMP => dTMP. dUMP + 5,10-Methylenetetrahydrofolate <=> Dihydrofolate + dTMP (R02101, EC 2.1.1.45). Catalysed by thymidylate synthase: thyA (AW25_758).
5. dTMP => dTDP. ATP + dTMP <=> ADP + dTDP (R02094, EC 2.7.4.9). Catalysed by dTMP kinase: tmk (AW25_399).
6. dTDP <=> dTTP. ATP + dTDP <=> ADP + dTTP (R02093, EC 2.7.4.6). Catalysed by nucleoside-diphosphate kinase: ndk.

[Pyrimidine ribonucleotide biosynthesis, UMP => UDP/UTP,CDP/CTP (module M00052, complete in this genome)]
1. UMP <=> UDP. ATP + UMP <=> ADP + UDP (R00158, EC 2.7.4.22). Catalysed by uridylate kinase: pyrH (AW25_1813).
2. UDP <=> UTP. ATP + UDP <=> ADP + UTP (R00156, EC 2.7.4.6). Catalysed by nucleoside-diphosphate kinase: ndk.
3. UTP => CTP. ATP + UTP + Ammonia <=> ADP + Orthophosphate + CTP (R00571, EC 6.3.4.2). Catalysed by CTP synthase: pyrG (AW25_1773). Alternatively: ATP + UTP + L-Glutamine + H2O <=> ADP + Orthophosphate + CTP + L-Glutamate (R00573, EC 6.3.4.2). Catalysed by CTP synthase: pyrG.
4. CTP <=> CDP. ATP + CDP <=> ADP + CTP (R00570, EC 2.7.4.6). Catalysed by nucleoside-diphosphate kinase: ndk.

[Deoxyribonucleotide biosynthesis, ADP/GDP/CDP/UDP => dATP/dGTP/dCTP/dUTP (module M00053, complete in this genome)]
1. ADP => dADP. dADP + Thioredoxin disulfide + H2O <=> Thioredoxin + ADP (R02017, EC 1.17.4.1). Catalysed by ribonucleoside-diphosphate reductase alpha chain: AW25_1031; ribonucleoside-diphosphate reductase beta chain: AW25_1028.
2. dADP => dATP. ATP + dADP <=> ADP + dATP (R01137, EC 2.7.4.6). Catalysed by nucleoside-diphosphate kinase: ndk.
3. New starting compound: GDP => dGDP. dGDP + Thioredoxin disulfide + H2O <=> GDP + Thioredoxin (R02019, EC 1.17.4.1). Catalysed by ribonucleoside-diphosphate reductase alpha chain: AW25_1031; ribonucleoside-diphosphate reductase beta chain: AW25_1028.
4. dGDP => dGTP. ATP + dGDP <=> ADP + dGTP (R01857, EC 2.7.4.6). Catalysed by nucleoside-diphosphate kinase: ndk.
5. New starting compound: CDP => dCDP. dCDP + Thioredoxin disulfide + H2O <=> Thioredoxin + CDP (R02024, EC 1.17.4.1). Catalysed by ribonucleoside-diphosphate reductase alpha chain: AW25_1031; ribonucleoside-diphosphate reductase beta chain: AW25_1028.
6. dCDP <=> dCTP. ATP + dCDP <=> ADP + dCTP (R02326, EC 2.7.4.6). Catalysed by nucleoside-diphosphate kinase: ndk.
7. New starting compound: UDP => dUDP. Reaction R02018 (AW25_1031, AW25_1028), as in step 1 of module M00938.
8. dUDP <=> dUTP. Reaction R02331 (ndk), as in step 2 of module M00938.

[De novo pyrimidine biosynthesis, glutamine (+ PRPP) => UMP (module M00051, partly present)]
1. L-Glutamine => Carbamoyl phosphate. 2 ATP + L-Glutamine + HCO3- + H2O <=> 2 ADP + Orthophosphate + L-Glutamate + Carbamoyl phosphate (R00575, EC 6.3.5.5). Catalysed by carbamoyl-phosphate synthase large subunit: carB (AW25_182); carbamoyl-phosphate synthase small subunit: carA (AW25_181).
2. Carbamoyl phosphate => N-Carbamoyl-L-aspartate. Carbamoyl phosphate + L-Aspartate <=> Orthophosphate + N-Carbamoyl-L-aspartate (R01397, EC 2.1.3.2). Catalysed by aspartate carbamoyltransferase catalytic subunit: pyrB (AW25_183).
3. N-Carbamoyl-L-aspartate <=> (S)-Dihydroorotate. (S)-Dihydroorotate + H2O <=> N-Carbamoyl-L-aspartate (R01993, EC 3.5.2.3). Catalysed by dihydroorotase: pyrC (AW25_177).
4. (S)-Dihydroorotate <=> Orotate. (S)-Dihydroorotate + Quinone <=> Orotate + Hydroquinone (R01868, EC 1.3.5.2). Catalysed by dihydroorotate dehydrogenase: AW25_165.
5. Orotate + 5-Phospho-alpha-D-ribose 1-diphosphate <=> Orotidine 5'-phosphate. Orotidine 5'-phosphate + Diphosphate <=> Orotate + 5-Phospho-alpha-D-ribose 1-diphosphate (R01870, EC 2.4.2.10). Catalysed by orotate phosphoribosyltransferase: pyrE (AW25_1500).
6. Orotidine 5'-phosphate => UMP. Orotidine 5'-phosphate <=> UMP + CO2 (R00965, EC 4.1.1.23). Catalysed by orotidine-5'-phosphate decarboxylase: pyrF (AW25_166).

[Further reactions]
  Uracil => UMP. UMP + Diphosphate <=> Uracil + 5-Phospho-alpha-D-ribose 1-diphosphate (R00966, EC 2.4.2.9). Catalysed by uracil phosphoribosyltransferase: upp (AW25_1398).
  Uridine => UMP. ATP + Uridine <=> ADP + UMP (R00964, EC 2.7.1.48). Catalysed by uridine kinase: udk (AW25_1415).
  Uridine => UMP. UTP + Uridine <=> UDP + UMP (R00967). Catalysed by uridine kinase: udk.
  Uridine => UMP. GTP + Uridine <=> GDP + UMP (R00968, EC 2.7.1.48). Catalysed by uridine kinase: udk.
  Uridine => UMP. ITP + Uridine <=> IDP + UMP (R00970). Catalysed by uridine kinase: udk.
  Uridine <=> Uracil. Uridine + Orthophosphate <=> Uracil + alpha-D-Ribose 1-phosphate (R01876, EC 2.4.2.3). Catalysed by uridine phosphorylase: AW25_1373.
  Uridine => UMP. dGTP + Uridine <=> dGDP + UMP (R01880). Catalysed by uridine kinase: udk.
  Uridine => UMP. dTTP + Uridine <=> dTDP + UMP (R02097). Catalysed by uridine kinase: udk.
  Uridine => UMP. dCTP + Uridine <=> dCDP + UMP (R02327). Catalysed by uridine kinase: udk.
  Uridine => UMP. dUTP + Uridine <=> dUDP + UMP (R02332). Catalysed by uridine kinase: udk.
  dUMP => dUDP. ATP + dUMP <=> ADP + dUDP (R02098, EC 2.7.4.9). Catalysed by dTMP kinase: tmk.
  Deoxyuridine => dUMP. ATP + Deoxyuridine <=> ADP + dUMP (R02099, EC 2.7.1.21). Catalysed by thymidine kinase: AW25_948.
  Deoxyuridine <=> Uracil. Deoxyuridine + Orthophosphate <=> Uracil + 2-Deoxy-D-ribose 1-phosphate (R02484, EC 2.4.2.3). Catalysed by uridine phosphorylase: AW25_1373.
  Thymidine => dTMP. ATP + Thymidine <=> ADP + dTMP (R01567, EC 2.7.1.21). Catalysed by thymidine kinase: AW25_948.
  Cytidine => CMP. ATP + Cytidine <=> ADP + CMP (R00513, EC 2.7.1.48). Catalysed by uridine kinase: udk.
  Cytidine => CMP. UTP + Cytidine <=> UDP + CMP (R00516). Catalysed by uridine kinase: udk.
  CMP <=> CDP. ATP + CMP <=> ADP + CDP (R00512, EC 2.7.4.25). Catalysed by CMP/dCMP kinase: cmk (AW25_1056).
  dCMP <=> dCDP. ATP + dCMP <=> ADP + dCDP (R01665, EC 2.7.4.25). Catalysed by CMP/dCMP kinase: cmk.
  2'-Deoxy-5-hydroxymethylcytidine-5'-diphosphate => 2'-Deoxy-5-hydroxymethylcytidine-5'-triphosphate. 2'-Deoxy-5-hydroxymethylcytidine-5'-diphosphate + ATP <=> 2'-Deoxy-5-hydroxymethylcytidine-5'-triphosphate + ADP (R00139, EC 2.7.4.6). Catalysed by nucleoside-diphosphate kinase: ndk.
  Deoxycytidine => Deoxyuridine. Deoxycytidine + H2O <=> Deoxyuridine + Ammonia (R02485, EC 3.5.4.5). Catalysed by cytidine deaminase: cdd (AW25_1374).
  dCTP => dUTP. dCTP + H2O <=> dUTP + Ammonia (R02325, EC 3.5.4.13). Catalysed by dCTP deaminase: dcd (AW25_1145).
  Cytidine => CMP. GTP + Cytidine <=> GDP + CMP (R00517, EC 2.7.1.48). Catalysed by uridine kinase: udk.
  Cytidine => CMP. dATP + Cytidine <=> dADP + CMP (R01548). Catalysed by uridine kinase: udk.
  Cytidine => Uridine. Cytidine + H2O <=> Uridine + Ammonia (R01878, EC 3.5.4.5). Catalysed by cytidine deaminase: cdd.
  Cytidine => CMP. dGTP + Cytidine <=> dGDP + CMP (R02091). Catalysed by uridine kinase: udk.
  Cytidine => CMP. dCTP + Cytidine <=> dCDP + CMP (R02371). Catalysed by uridine kinase: udk.
  Cytidine => CMP. dUTP + Cytidine <=> dUDP + CMP (R02372). Catalysed by uridine kinase: udk.

[Modules complete in this genome]
  Pyrimidine ribonucleotide biosynthesis, UMP => UDP/UTP,CDP/CTP (M00052)
  Deoxyribonucleotide biosynthesis, ADP/GDP/CDP/UDP => dATP/dGTP/dCTP/dUTP (M00053)
  Pyrimidine deoxyribonucleotide biosynthesis, UDP => dTTP (M00938)
